MapMan bin: Protein biosynthesis > organelle machinery > plastidial ribosome > large ribosomal subunit proteome > component psRPL6
Species: Zoysia japonica ssp. nagirizaki
Database: MapMan bin assignment (PLAZA 5.0)
Identifier: 17.7.2.1.6
Parent bin: Protein biosynthesis > organelle machinery > plastidial ribosome > large ribosomal subunit proteome

Genes assigned to this bin (2):
- Zjn_sc00002.1.g01200.1.sm.mkhc
- Zjn_sc00003.1.g00430.1.sm.mkhc
